Type III secretion system in Oryzomicrobium terrae TPP412

Genome GCF_008274805.1 (Betaproteobacteria); 6 of 37 orthologous groups present.

- FlgN, Flagellar biosynthesis/type III secretory pathway chaperone FlgN (COG3418): OTERR_RS04470 (WP_149424985.1, 166 aa)
- MltE, Lytic murein transglycosylase or regulatory protein (may contain LysM/invasin domain), includes type III secretion system proteins IagB/IpgF/YsaH (COG0741): OTERR_RS00025 (WP_223115966.1, 146 aa), OTERR_RS02750 (WP_149424787.1, 268 aa), OTERR_RS06100 (WP_149425155.1, 596 aa), OTERR_RS15765 (WP_149426350.1, 678 aa)
- SctL, Flagellar biosynthesis/Type III secretion system stator protein FliH/YscL/OrgB/HrpE, SctL family (COG1317): OTERR_RS04595 (WP_149424995.1, 236 aa)
- SctN, Flagellar biosynthesis/Type III secretion system ATPase FliI/YscN/InvC/EscN, SctN family (COG1157): OTERR_RS04590 (WP_246154454.1, 458 aa)
- SctQ, Flagellar biosynthesis/Type III secretion system protein FliN/YscQ/SpaO/HrcQ, SctQ family (COG1886): OTERR_RS04565 (WP_149424992.1, 154 aa)
- YlqH, Type III secretion system substrate exporter, FlhB-like (COG2257): OTERR_RS04630 (WP_149424997.1, 112 aa)
Not found in this genome: LcrH (COG6021), LcrQ (COG6030), SctA (COG6009), SctB (COG6010), SctD (COG6011), SctE (COG5613), SctF (COG6012), SctG (COG3126), SctI (COG6013), SctJ (COG4669), SctK (COG6014), SctO (COG6015), SctP (COG6016), SctR (COG4790), SctS (COG4794), SctT (COG4791), SctU (COG4792), SctV (COG4789), SctW (COG6017), SycN (COG6023), TyeA (COG6024), YopE (COG6025), YopH (COG5599), YopM (COG4886), YopP (COG6026), YopR (COG6028), YopT (COG6029), YscB (COG6020), YscE (COG6019), YscG (COG6018), YscX (COG6022)
